EMBL GEMs Actinomadura formosensis NBRC 14204: Glycolysis / Gluconeogenesis
Organism: Actinomadura formosensis NBRC 14204
18 reactions and 24 genes.
The model file names no subsystems; reactions are grouped by the subsystem or pathway that their identifiers have in BiGG, VMH, KEGG or MetaCyc, so a group may be only a fragment of its pathway.

reaction | equation | compartment | EC | gene rule | PMID
ALCD2y: Alcohol dehydrogenase (ethanol, NADP) | Ethanol + NADP+ ⇌ Acetaldehyde + H+ + NADPH | cytosol | 1.1.1.1, 1.1.1.184, 1.1.1.2 | WP_067805392.1 | -
ENO: Enolase | D-Glycerate 2-phosphate ⇌ H2O + Phosphoenolpyruvate | cytosol | 4.2.1.11 | WP_067799950.1 | -
PYK: Pyruvate kinase | ADP + H+ + Phosphoenolpyruvate → ATP + Pyruvate | cytosol | 2.7.1.40 | WP_067800468.1 or WP_067806603.1 | -
LDH_L: L-lactate dehydrogenase | L-Lactate + NAD+ ⇌ H+ + NADH + Pyruvate | cytosol | 1.1.1.27 | WP_067793577.1 | -
FBA: Fructose-bisphosphate aldolase | D-Fructose 1,6-bisphosphate ⇌ Dihydroxyacetone phosphate + Glyceraldehyde 3-phosphate | cytosol | 4.1.2.13 | WP_067793960.1 | -
TPI: Triose-phosphate isomerase | Dihydroxyacetone phosphate ⇌ Glyceraldehyde 3-phosphate | cytosol | 5.3.1.1 | WP_067796370.1 or WP_067796373.1 | -
GAPD: Glyceraldehyde-3-phosphate dehydrogenase | Glyceraldehyde 3-phosphate + NAD+ + Phosphate ⇌ 3-Phospho-D-glyceroyl phosphate + H+ + NADH | cytosol | 1.2.1.59 | WP_067796376.1 | -
PGK: Phosphoglycerate kinase | 3-Phospho-D-glycerate + ATP ⇌ 3-Phospho-D-glyceroyl phosphate + ADP | cytosol | 2.7.2.3 | WP_067796373.1 | -
FBP: Fructose-bisphosphatase | D-Fructose 1,6-bisphosphate + H2O → D-Fructose 6-phosphate + Phosphate | cytosol | 3.1.3.11 | WP_067798930.1 or WP_067806280.1 | -
G6PI3: Glucose 6 phosphate isomerase | Beta D glucose 6 phosphate ⇌ D-Fructose 6-phosphate | cytosol | 5.3.1.9 | WP_067795960.1 | -
PGI: Glucose-6-phosphate isomerase | D-Glucose 6-phosphate ⇌ D-Fructose 6-phosphate | cytosol | 5.3.1.9 | WP_067795960.1 or WP_067803807.1 | -
GCCc: Glycine-cleavage complex | NAD+ + Dihydrolipolprotein → H+ + NADH + Lipoylprotein | cytosol | 1.8.1.4 | - | -
HEX1: Hexokinase (D-glucose:ATP) | ATP + D-Glucose → ADP + D-Glucose 6-phosphate + H+ | cytosol | 2.7.1.2 | WP_067792022.1 or WP_067794377.1 or WP_084263046.1 | -
PEPCK_re: PEPCK re | GTP + Oxaloacetate → CO2 + GDP + Phosphoenolpyruvate | cytosol | 4.1.1.32 | WP_084262508.1 | -
PGM: Phosphoglycerate mutase | D-Glycerate 2-phosphate ⇌ 3-Phospho-D-glycerate | cytosol | 5.4.2.12 | WP_067794107.1 or WP_067794992.1 or WP_067796880.1 or WP_084263417.1 | -
GLBRAN2: 1,4-alpha-glucan branching enzyme (glycogen -> bglycogen) | Glycogen → Branching glycogen | cytosol | 2.4.1.18 | WP_067804927.1 | -
GLDBRAN2: Glycogen debranching enzyme (bglycogen -> glycogen) | Branching glycogen → Glycogen | cytosol | 2.4.1.18 | WP_067801615.1 | -
GLCP: Glycogen phosphorylase | Glycogen + Phosphate → D-Glucose 1-phosphate | cytosol | - | WP_067804478.1 or WP_067804927.1 | -